Organism: Eutrema salsugineum
Source: PlantRegMap
Method: promoter scan with the factor's binding motif, no further support

Genes with the motif in their promoter (303):
Thhalv10021265m.g, Thhalv10029205m.g, Thhalv10007398m.g, Thhalv10029292m.g, Thhalv10005510m.g, Thhalv10028064m.g, Thhalv10019677m.g, Thhalv10010807m.g, Thhalv10000384m.g, Thhalv10028506m.g, Thhalv10018825m.g, Thhalv10027064m.g, Thhalv10022029m.g, Thhalv10022010m.g, Thhalv10029305m.g, Thhalv10015433m.g, Thhalv10004274m.g, Thhalv10000433m.g, Thhalv10014789m.g, Thhalv10028151m.g, Thhalv10020146m.g, Thhalv10010069m.g, Thhalv10005339m.g, Thhalv10003781m.g, Thhalv10009320m.g,
Thhalv10009316m.g, Thhalv10015868m.g, Thhalv10028212m.g, Thhalv10005657m.g, Thhalv10028421m.g, Thhalv10020395m.g, Thhalv10013688m.g, Thhalv10001139m.g, Thhalv10001275m.g, Thhalv10000599m.g, Thhalv10016376m.g, Thhalv10000517m.g, Thhalv10026855m.g, Thhalv10004040m.g, Thhalv10009704m.g, Thhalv10011984m.g, Thhalv10012356m.g, Thhalv10000706m.g, Thhalv10023749m.g, Thhalv10029129m.g, Thhalv10023093m.g, Thhalv10009273m.g, Thhalv10024078m.g, Thhalv10024082m.g, Thhalv10002858m.g,
Thhalv10028317m.g, Thhalv10005575m.g, Thhalv10002498m.g, Thhalv10028928m.g, Thhalv10014584m.g, Thhalv10000507m.g, Thhalv10020693m.g, Thhalv10017523m.g, Thhalv10010008m.g, Thhalv10015941m.g, Thhalv10029280m.g, Thhalv10023108m.g, Thhalv10024937m.g, Thhalv10023452m.g, Thhalv10021099m.g, Thhalv10022749m.g, Thhalv10014592m.g, Thhalv10014530m.g, Thhalv10003487m.g, Thhalv10018915m.g, Thhalv10019507m.g, Thhalv10023164m.g, Thhalv10027445m.g, Thhalv10001154m.g, Thhalv10011517m.g,
Thhalv10001266m.g, Thhalv10009864m.g, Thhalv10006436m.g, Thhalv10001734m.g, Thhalv10009829m.g, Thhalv10009633m.g, Thhalv10018532m.g, Thhalv10029240m.g, Thhalv10026455m.g, Thhalv10015729m.g, Thhalv10011740m.g, Thhalv10026981m.g, Thhalv10000578m.g, Thhalv10028725m.g, Thhalv10001933m.g, Thhalv10018500m.g, Thhalv10014539m.g, Thhalv10009927m.g, Thhalv10028703m.g, Thhalv10024280m.g, Thhalv10004223m.g, Thhalv10009382m.g, Thhalv10023798m.g, Thhalv10001823m.g, Thhalv10002245m.g,
Thhalv10000456m.g, Thhalv10015623m.g, Thhalv10029484m.g, Thhalv10012160m.g, Thhalv10012955m.g, Thhalv10000290m.g, Thhalv10022789m.g, Thhalv10008150m.g, Thhalv10026232m.g, Thhalv10016300m.g, Thhalv10011246m.g, Thhalv10009303m.g, Thhalv10014307m.g, Thhalv10012264m.g, Thhalv10022455m.g, Thhalv10012282m.g, Thhalv10005831m.g, Thhalv10024035m.g, Thhalv10027413m.g, Thhalv10020697m.g, Thhalv10023255m.g, Thhalv10029284m.g, Thhalv10000567m.g, Thhalv10013091m.g, Thhalv10013914m.g,
Thhalv10015256m.g, Thhalv10012899m.g, Thhalv10019867m.g, Thhalv10009363m.g, Thhalv10015461m.g, Thhalv10021143m.g, Thhalv10003650m.g, Thhalv10002568m.g, Thhalv10012352m.g, Thhalv10003372m.g, Thhalv10008511m.g, Thhalv10022297m.g, Thhalv10027670m.g, Thhalv10004820m.g, Thhalv10026989m.g, Thhalv10009730m.g, Thhalv10000370m.g, Thhalv10001635m.g, Thhalv10016037m.g, Thhalv10023049m.g, Thhalv10029252m.g, Thhalv10024259m.g, Thhalv10026767m.g, Thhalv10007103m.g, Thhalv10015769m.g,
Thhalv10027310m.g, Thhalv10007918m.g, Thhalv10013372m.g, Thhalv10000581m.g, Thhalv10028048m.g, Thhalv10029336m.g, Thhalv10019578m.g, Thhalv10009589m.g, Thhalv10014262m.g, Thhalv10025392m.g, Thhalv10017706m.g, Thhalv10012320m.g, Thhalv10000525m.g, Thhalv10002124m.g, Thhalv10023104m.g, Thhalv10009838m.g, Thhalv10023897m.g, Thhalv10017618m.g, Thhalv10021203m.g, Thhalv10029479m.g, Thhalv10002948m.g, Thhalv10012279m.g, Thhalv10002675m.g, Thhalv10015473m.g, Thhalv10027915m.g,
Thhalv10022656m.g, Thhalv10026864m.g, Thhalv10003478m.g, Thhalv10000518m.g, Thhalv10028327m.g, Thhalv10022984m.g, Thhalv10017657m.g, Thhalv10027261m.g, Thhalv10027696m.g, Thhalv10012376m.g, Thhalv10008860m.g, Thhalv10010358m.g, Thhalv10009304m.g, Thhalv10011914m.g, Thhalv10020649m.g, Thhalv10005583m.g, Thhalv10002826m.g, Thhalv10019819m.g, Thhalv10023794m.g, Thhalv10005706m.g, Thhalv10027068m.g, Thhalv10004585m.g, Thhalv10004243m.g, Thhalv10014205m.g, Thhalv10011880m.g,
Thhalv10002275m.g, Thhalv10015345m.g, Thhalv10022237m.g, Thhalv10002144m.g, Thhalv10025084m.g, Thhalv10029181m.g, Thhalv10019255m.g, Thhalv10028786m.g, Thhalv10024631m.g, Thhalv10001200m.g, Thhalv10016224m.g, Thhalv10012364m.g, Thhalv10006827m.g, Thhalv10001423m.g, Thhalv10026111m.g, Thhalv10010984m.g, Thhalv10007107m.g, Thhalv10027047m.g, Thhalv10026977m.g, Thhalv10005936m.g, Thhalv10002897m.g, Thhalv10026004m.g, Thhalv10012031m.g, Thhalv10008707m.g, Thhalv10014999m.g,
Thhalv10002225m.g, Thhalv10006751m.g, Thhalv10011452m.g, Thhalv10011969m.g, Thhalv10023044m.g, Thhalv10015513m.g, Thhalv10009707m.g, Thhalv10010911m.g, Thhalv10011016m.g, Thhalv10005098m.g, Thhalv10011058m.g, Thhalv10002791m.g, Thhalv10000547m.g, Thhalv10021769m.g, Thhalv10029229m.g, Thhalv10010344m.g, Thhalv10014978m.g, Thhalv10005666m.g, Thhalv10005354m.g, Thhalv10027509m.g, Thhalv10020111m.g, Thhalv10012272m.g, Thhalv10000683m.g, Thhalv10002391m.g, Thhalv10025679m.g,
Thhalv10016229m.g, Thhalv10009346m.g, Thhalv10003075m.g, Thhalv10012341m.g, Thhalv10015544m.g, Thhalv10007256m.g, Thhalv10022572m.g, Thhalv10002806m.g, Thhalv10007885m.g, Thhalv10011123m.g, Thhalv10028218m.g, Thhalv10012359m.g, Thhalv10013299m.g, Thhalv10017856m.g, Thhalv10013397m.g, Thhalv10024058m.g, Thhalv10010651m.g, Thhalv10024643m.g, Thhalv10007237m.g, Thhalv10016641m.g, Thhalv10012047m.g, Thhalv10027591m.g, Thhalv10027725m.g, Thhalv10021889m.g, Thhalv10017789m.g,
Thhalv10001065m.g, Thhalv10024482m.g, Thhalv10008601m.g, Thhalv10022915m.g, Thhalv10011073m.g, Thhalv10012377m.g, Thhalv10016031m.g, Thhalv10010968m.g, Thhalv10021791m.g, Thhalv10008362m.g, Thhalv10015702m.g, Thhalv10007881m.g, Thhalv10023162m.g, Thhalv10027096m.g, Thhalv10008115m.g, Thhalv10028087m.g, Thhalv10017689m.g, Thhalv10016795m.g, Thhalv10027244m.g, Thhalv10017764m.g, Thhalv10016398m.g, Thhalv10003936m.g, Thhalv10028203m.g, Thhalv10023007m.g, Thhalv10012591m.g,
Thhalv10023414m.g, Thhalv10000060m.g, Thhalv10028721m.g

Regulon: Thhalv10021200m.g targets
